selenate reduction in Hypericibacter adhaerens
Subsystem of Hypericibacter-adhaerens (paromita98/RECONSTRUCTION-OF-GENOME-SCALE-METABOLIC-MODEL), a genome-scale metabolic model of Hypericibacter adhaerens. It holds 3 reactions and 2 genes.

reaction | equation | compartment | EC | gene rule | PMID
ATP:sulfate adenylyltransferase | ATP + Sulfate <-> PPi + APS | cytosol | 2.7.7.4 | NZ_CP042582_1_3098062_3096227 and NZ_CP042582_1_3098901_3098113 | -
AMP,sulfite:glutathione-disulfide oxidoreductase (adenosine-5'-phosphosulfate-forming) | 2 GSH + APS -> H+ + Oxidized glutathione + AMP + Sulfite | cytosol | 1.8.4.9 | - | -
ATP:selenate adenylyltransferase | ATP + Selenate -> PPi + H+ + Adenylylselenate | cytosol | 2.7.7.4 | NZ_CP042582_1_3098062_3096227 and NZ_CP042582_1_3098901_3098113 | -